L-isoleucine biosynthesis in Proteiniborus ethanoligenes

Class: Amino-acid biosynthesis. Proteins placed by automatic annotation (unreviewed entries).

Sub-pathway: 2-oxobutanoate from L-threonine
Step 1 of 1: threonine ammonia-lyase (EC 4.3.1.19). Genes: SAMN05660462_01919 (A0A1H3QFU7)
  L-threonine = 2-oxobutanoate + NH4(+) [RHEA:22108]

Sub-pathway: L-isoleucine from 2-oxobutanoate
Step 1 of 4: acetolactate synthase (EC 2.2.1.6). Genes: SAMN05660462_01918 (A0A1H3QGI5)
  2 pyruvate + H(+) = (2S)-2-acetolactate + CO2 [RHEA:25249]
Step 2 of 4: ketol-acid reductoisomerase (NADP(+)) (EC 1.1.1.86); ketol-acid reductoisomerase [NAD(P)(+)] (EC 1.1.1.383). Genes: ilvC (SAMN05660462_01916, A0A1H3QF11)
  (2R)-2,3-dihydroxy-3-methylbutanoate + NADP(+) = (2S)-2-acetolactate + NADPH + H(+) [RHEA:22068]
  (2R,3R)-2,3-dihydroxy-3-methylpentanoate + NADP(+) = (S)-2-ethyl-2-hydroxy-3-oxobutanoate + NADPH + H(+) [RHEA:13493]
Step 3 of 4: dihydroxy-acid dehydratase (EC 4.2.1.9). Genes: ilvD (SAMN05660462_01662, A0A1H3PU60)
  (2R)-2,3-dihydroxy-3-methylbutanoate = 3-methyl-2-oxobutanoate + H2O [RHEA:24809]
  (2R,3R)-2,3-dihydroxy-3-methylpentanoate = (S)-3-methyl-2-oxopentanoate + H2O [RHEA:27694]
Step 3 of 4: dihydroxy-acid dehydratase (EC 4.2.1.9). Genes: ilvD (SAMN05660462_01917, A0A1H3QGG5)
  (2R,3R)-2,3-dihydroxy-3-methylpentanoate = (S)-3-methyl-2-oxopentanoate + H2O [RHEA:27694]
  (2R)-2,3-dihydroxy-3-methylbutanoate = 3-methyl-2-oxobutanoate + H2O [RHEA:24809]
Step 4 of 4: branched-chain-amino-acid transaminase (EC 2.6.1.42). Genes: SAMN05660462_00138 (A0A1H3K737)
  L-isoleucine + 2-oxoglutarate = (S)-3-methyl-2-oxopentanoate + L-glutamate [RHEA:24801]
  L-leucine + 2-oxoglutarate = 4-methyl-2-oxopentanoate + L-glutamate [RHEA:18321]
  L-valine + 2-oxoglutarate = 3-methyl-2-oxobutanoate + L-glutamate [RHEA:24813]
